beta-Alanine metabolism in unclassified Sutterellaceae (metagenomic species pangenome msp_0617)
Subsystem of Gut microbiome atlas model msp_0617, a genome-scale metabolic model of unclassified Sutterellaceae (metagenomic species pangenome msp_0617). It holds 4 reactions.
The model file names no subsystems; reactions are grouped by the subsystem or pathway that their identifiers have in BiGG, VMH, KEGG or MetaCyc, so a group may be only a fragment of its pathway.

reaction | equation | compartment | EC | gene rule | PMID
L-Aspartate 1-carboxy-lyase | L-Aspartate + H+ => CO2 + beta-Alanine | cytosol | 4.1.1.11, 4.1.1.15 | - | -
(R)-Pantoate:beta-alanine ligase (AMP-forming) | ATP + beta-Alanine + Pantoate => PPi + AMP + PAN | cytosol | 6.3.2.1 | - | -
beta-Aminopropion aldehyde:NAD+ oxidoreductase | H2O + NAD + 3-Aminopropanal => NADH + 2 H+ + beta-Alanine | cytosol | 1.2.1.3 | - | -
3-Hydroxypropionyl-CoA hydro-lyase | 3-Hydroxypropanoyl-CoA <=> H2O + Acrylyl-CoA | cytosol | 4.2.1.17 | - | -